Organism: Rattus norvegicus (translated from human by orthology)

Regulation collected from pathway and interaction resources:
Phosphorylation at Ser27 by Prkcb [SIGNOR; PMID 20534587]
Phosphorylation at Ser30 by Prkcb [SIGNOR; PMID 20534587]

Target: Orai1
Identifier: Q5M848
Protein name: Calcium release-activated calcium channel protein 1